Phospholipid metabolism in Secundilactobacillus paracollinoides

Class: Lipid metabolism. Proteins placed by automatic annotation (unreviewed entries).

Member: acyl phosphate:glycerol-3-phosphate acyltransferase (EC 2.3.1.275). Genes: plsY (AYR63_12930, A0A1B2J0T6), plsY (AYR63_13100, A0A1B2J0X0)
  an acyl phosphate + sn-glycerol 3-phosphate = a 1-acyl-sn-glycero-3-phosphate + phosphate [RHEA:34075]
Member: phosphate acyltransferase (EC 2.3.1.274). Genes: plsX (AYR63_13585, A0A1B2J2E5)
  a fatty acyl-[ACP] + phosphate = an acyl phosphate + holo-[ACP] [RHEA:42292]
